Phosphatidylethanolamine biosynthesis in Sylvia atricapilla

Class: Phospholipid metabolism. Proteins placed by automatic annotation (unreviewed entries).

Other members. Genes: Pisd (SYLATR_R00835, A0A7K7DYD7), Pcyt2 (SYLATR_R08143, A0A7K7ENP7)
